A KEGG organism pathway
Organism: Pectobacterium peruviense (Prokaryotes > Bacteria > Enterobacteria > Pectobacterium)
The steps and any description are KEGG's general ones. This genome's genes are matched to them by orthology.

[Reactions]
* Anthraniloyl-CoA => 2-Methylquinolin-4-ol. Anthraniloyl-CoA + 2 Malonyl-CoA <=> 2-Methylquinolin-4-ol + 3 CO2 + 3 CoA (R12049, EC 2.3.1.-). Catalysed by acyl carrier protein: acpP (DUT67_08560).
* Phosphoenolpyruvate <=> 3-Phosphonopyruvate (R00661, EC 5.4.2.9). Catalysed by phosphoenolpyruvate phosphomutase: aepX (DUT67_19410).
* 3-Phosphonopyruvate => Phosphonoacetaldehyde. 3-Phosphonopyruvate <=> Phosphonoacetaldehyde + CO2 (R04053, EC 4.1.1.82). Catalysed by phosphonopyruvate decarboxylase: aepY (DUT67_19405).

The pathway described above: Biosynthesis of various antibiotics - Pectobacterium peruviense
KEGG pathway ppeu00998
Class: Metabolism > Biosynthesis of other secondary metabolites
